One subsystem of EMBL GEMs Flavobacterium sasangense DSM 21067, a genome-scale metabolic model of Flavobacterium sasangense DSM 21067: 3 reactions and 1 gene.
The model file names no subsystems; reactions are grouped by the subsystem or pathway that their identifiers have in BiGG, VMH, KEGG or MetaCyc, so a group may be only a fragment of its pathway.

1. Glucan hydrolysis by beta-1,4- and beta-1,3 glucosidase
   249 H2O + Beta-1,3/1,4-glucan (Barley, n=1500, Glc beta1->3,4 Glc) -> 250 Beta-1,3/1,4-glucan (Barley, n=6, Glc beta1->3,4 Glc)  (extracellular space)
   Genes: WP_026725194.1

2. Glucan hydrolysis by beta-1,4- and beta-1,3 glucosidase
   309 H2O + Beta-1,3/1,4-glucan (Barley, n=1500, Glc beta1->3,4 Glc) -> 180 Beta-1,3/1,4-glucan (Barley, n=4, Glc beta1->3,4 Glc) + 130 Beta-1,3/1,4-glucan (Barley, n=6, Glc beta1->3,4 Glc)  (extracellular space)
   Genes: WP_026725194.1

3. Glucan hydrolysis by beta-1,4- and beta-1,3 glucosidase
   374 H2O + Beta-1,3/1,4-glucan (Barley, n=1500, Glc beta1->3,4 Glc) -> 375 Beta-1,3/1,4-glucan (Barley, n=4, Glc beta1->3,4 Glc)  (extracellular space)
   Genes: WP_026725194.1

Subsystem: Glucan Metabolism